A KEGG organism pathway
Organism: Geobacillus thermodenitrificans (Prokaryotes > Bacteria > Bacilli > Geobacillus)
Genes are placed on KEGG's reference pathway by orthology. The organism may not use every step.

Reaction sequence 1:
1) Acetyl-CoA <=> Acetyl phosphate. Acetyl-CoA + Orthophosphate <=> CoA + Acetyl phosphate (R00230, EC 2.3.1.8). Catalysed by phosphate acetyltransferase: pta (GTNG_3361); putative phosphotransacetylase: GTNG_0847.
2) Acetyl phosphate <=> Acetate. ATP + Acetate <=> ADP + Acetyl phosphate (R00315, EC 2.7.2.1). Catalysed by acetate kinase: ackA (GTNG_2688).

Further reactions:
  L-Glutamate => 2-Oxoglutarate. L-Glutamate + NAD+ + H2O <=> 2-Oxoglutarate + Ammonia + NADH + H+ (R00243, EC 1.4.1.2). Catalysed by glutamate dehydrogenase: GTNG_2171.
  Taurine => 5-L-Glutamyl-taurine. (5-L-Glutamyl)-peptide + Taurine <=> Peptide + 5-L-Glutamyl-taurine (R01687, EC 2.3.2.2). Catalysed by gamma-glutamyltranspeptidase / glutathione hydrolase: GTNG_3280.
  Taurine + Pyruvate <=> Sulfoacetaldehyde + L-Alanine (R05652, EC 2.6.1.77). Catalysed by taurine-pyruvate aminotransferase: GTNG_1286.
  L-Alanine <=> Pyruvate. L-Alanine + NAD+ + H2O <=> Pyruvate + Ammonia + NADH + H+ (R00396, EC 1.4.1.1). Catalysed by alanine dehydrogenase: GTNG_2677, GTNG_3381.

This pathway is Taurine and hypotaurine metabolism - Geobacillus thermodenitrificans.
KEGG pathway gtn00430
Class: Metabolism > Metabolism of other amino acids

Modules complete in this genome:
  Phosphate acetyltransferase-acetate kinase pathway, acetyl-CoA => acetate (M00579)
